Nitrate reduction (assimilation) in Letharia lupina

Class: Nitrogen metabolism. Proteins placed by automatic annotation (unreviewed entries).

Member: nitrite reductase [NAD(P)H] (EC 1.7.1.4); nitrite reductase (NADH) (EC 1.7.1.15). Genes: HO133_002996 (A0A8H6FAC2)
  NH4(+) + 3 NAD(+) + 2 H2O = nitrite + 3 NADH + 5 H(+) [RHEA:24628]
  NH4(+) + 3 NADP(+) + 2 H2O = nitrite + 3 NADPH + 5 H(+) [RHEA:24632]
